MapMan bin: Solute transport > primary active transport > ABC superfamily > ABC1 family > subfamily ABCD transporter
Species: Oropetium thomaeum
Database: MapMan bin assignment (PLAZA 5.0)
Identifier: 24.1.3.1.3
Parent bin: Solute transport > primary active transport > ABC superfamily > ABC1 family

Genes assigned to this bin (3):
- Ot_Chr3_g10037
- Ot_Chr3_gn34197
- Ot_Chr5_gn36265
